# Arginine and proline metabolism - Drechmeria coniospora
KEGG pathway dcon00330
Organism: Drechmeria coniospora (Eukaryotes > Fungi > Ascomycetes > Sordariomycetes)
Derived from the reference map by orthology, which does not show that the pathway is active here.
Class: Metabolism > Amino acid metabolism

Proline biosynthesis, glutamate => proline (module M00015, complete in this genome):
Step 1: L-Glutamate => L-Glutamyl 5-phosphate. ATP + L-Glutamate <=> ADP + L-Glutamyl 5-phosphate (R00239, EC 2.7.2.11). Catalysed by glutamate 5-kinase: DCS_04823 (63717466).
Step 2: L-Glutamyl 5-phosphate => L-Glutamate 5-semialdehyde. L-Glutamate 5-semialdehyde + Orthophosphate + NADP+ <=> L-Glutamyl 5-phosphate + NADPH + H+ (R03313, EC 1.2.1.41). Catalysed by glutamate-5-semialdehyde dehydrogenase: DCS_01555 (63714198).
Step 3: L-Glutamate 5-semialdehyde <=> (S)-1-Pyrroline-5-carboxylate. L-Glutamate 5-semialdehyde <=> (S)-1-Pyrroline-5-carboxylate + H2O (R03314). Non-enzymatic.
Step 4: (S)-1-Pyrroline-5-carboxylate <=> L-Proline. L-Proline + NADP+ <=> (S)-1-Pyrroline-5-carboxylate + NADPH + H+ (R01251, EC 1.5.1.2). Catalysed by pyrroline-5-carboxylate reductase: DCS_01228 (63713871).

Polyamine biosynthesis, arginine => ornithine => putrescine (module M00134, complete in this genome):
Step 1: L-Arginine => L-Ornithine. L-Arginine + H2O <=> L-Ornithine + Urea (R00551, EC 3.5.3.1). Catalysed by arginase: DCS_06826 (63719469).
Step 2: L-Ornithine => Putrescine. L-Ornithine <=> Putrescine + CO2 (R00670, EC 4.1.1.17). Catalysed by ornithine decarboxylase: DCS_04269 (63716912).

Proline metabolism (module M00972, partly present):
Step 1: L-Ornithine <=> L-Glutamate 5-semialdehyde. L-Ornithine + 2-Oxoglutarate <=> L-Glutamate 5-semialdehyde + L-Glutamate (R00667, EC 2.6.1.13). Catalysed by ornithine--oxo-acid transaminase: DCS_02575 (63715218).
Step 2: L-Glutamate 5-semialdehyde <=> (S)-1-Pyrroline-5-carboxylate. L-Glutamate 5-semialdehyde <=> (S)-1-Pyrroline-5-carboxylate + H2O (R03314). Non-enzymatic.
Step 3: (S)-1-Pyrroline-5-carboxylate <=> L-Proline. L-Proline + NAD+ <=> (S)-1-Pyrroline-5-carboxylate + NADH + H+ (R01248, EC 1.5.1.2). Catalysed by pyrroline-5-carboxylate reductase: DCS_01228. Alternatively: Reaction R01251 (DCS_01228), as in step 4 of module M00015.
Step 4: L-Proline => (S)-1-Pyrroline-5-carboxylate. Reaction R01253. No gene is listed for this step.

Polyamine biosynthesis, arginine => agmatine => putrescine => spermidine (module M00133, partly present):
Step 1: L-Arginine => Agmatine. Reaction R00566. No gene is listed for this step.
Step 2: Agmatine => Putrescine. Reaction R01157. No gene is listed for this step.
Step 3: New starting compound: S-Adenosyl-L-methionine => S-Adenosylmethioninamine. S-Adenosyl-L-methionine + H+ <=> S-Adenosylmethioninamine + CO2 (R00178, EC 4.1.1.50). Catalysed by S-adenosylmethionine decarboxylase: DCS_01982 (63714625).
Step 4: S-Adenosylmethioninamine + Putrescine => Spermidine. S-Adenosylmethioninamine + Putrescine <=> 5'-Methylthioadenosine + Spermidine (R01920, EC 2.5.1.16). Catalysed by spermidine synthase: DCS_05393 (63718036).

Further reactions:
- N4-Acetylaminobutanal => 4-Acetamidobutanoate. N4-Acetylaminobutanal + NAD+ + H2O <=> 4-Acetamidobutanoate + NADH + H+ (R05050, EC 1.2.1.3). Catalysed by aldehyde dehydrogenase (NAD+): DCS_02338 (63714981), DCS_03094 (63715737), DCS_04635 (63717278).
- L-Glutamate 5-semialdehyde => L-Glutamate. L-Glutamate 5-semialdehyde + NADP+ + H2O <=> L-Glutamate + NADPH + H+ (R13148, EC 1.2.1.88). Catalysed by 1-pyrroline-5-carboxylate dehydrogenase: DCS_07451 (63720094).
- 4-Guanidinobutanamide => 4-Guanidinobutanoate. 4-Guanidinobutanamide + H2O <=> 4-Guanidinobutanoate + Ammonia (R03180, EC 3.5.1.4). Catalysed by amidase: DCS_08043 (63720686).
- 4-Aminobutyraldehyde => 4-Aminobutanoate. 4-Aminobutyraldehyde + NADP+ + H2O <=> 4-Aminobutanoate + NADPH + H+ (R01986, EC 1.2.1.3). Catalysed by aldehyde dehydrogenase (NAD+): DCS_02338, DCS_03094, DCS_04635.
- 4-Aminobutyraldehyde => 4-Aminobutanoate. 4-Aminobutyraldehyde + NAD+ + H2O <=> 4-Aminobutanoate + NADH + H+ (R02549, EC 1.2.1.3). Catalysed by aldehyde dehydrogenase (NAD+): DCS_02338, DCS_03094, DCS_04635.
- Spermidine => 4-Aminobutyraldehyde. Spermidine + Oxygen + H2O <=> 1,3-Diaminopropane + 4-Aminobutyraldehyde + Hydrogen peroxide (R01914, EC 1.5.3.14). Catalysed by polyamine oxidase: DCS_01917 (63714560).
- Spermine => Spermidine. Spermine + Oxygen + H2O <=> Spermidine + 3-Aminopropanal + Hydrogen peroxide (R09076, EC 1.5.3.16). Catalysed by polyamine oxidase: DCS_01917.
- L-Glutamate 5-semialdehyde => L-Glutamate. L-Glutamate 5-semialdehyde + NAD+ + H2O <=> L-Glutamate + NADH + H+ (R00245, EC 1.2.1.88). Catalysed by 1-pyrroline-5-carboxylate dehydrogenase: DCS_07451.
- (S)-1-Pyrroline-5-carboxylate => L-Glutamate. (S)-1-Pyrroline-5-carboxylate + NAD+ + 2 H2O <=> L-Glutamate + NADH + H+ (R00707, EC 1.2.1.88). Catalysed by 1-pyrroline-5-carboxylate dehydrogenase: DCS_07451.
- L-Proline => Hydroxyproline. L-Proline + 2-Oxoglutarate + Oxygen <=> Hydroxyproline + Succinate + CO2 (R01252, EC 1.14.11.2). Catalysed by prolyl 4-hydroxylase: DCS_03459 (63716102), DCS_05951 (63718594).
- L-1-Pyrroline-3-hydroxy-5-carboxylate => Hydroxyproline. Hydroxyproline + NAD+ <=> L-1-Pyrroline-3-hydroxy-5-carboxylate + NADH + H+ (R03291, EC 1.5.1.2). Catalysed by pyrroline-5-carboxylate reductase: DCS_01228.
- L-1-Pyrroline-3-hydroxy-5-carboxylate => Hydroxyproline. Hydroxyproline + NADP+ <=> L-1-Pyrroline-3-hydroxy-5-carboxylate + NADPH + H+ (R03293, EC 1.5.1.2). Catalysed by pyrroline-5-carboxylate reductase: DCS_01228.
- L-4-Hydroxyglutamate semialdehyde => L-erythro-4-Hydroxyglutamate. L-erythro-4-Hydroxyglutamate + NADH + H+ <=> L-4-Hydroxyglutamate semialdehyde + NAD+ + H2O (R05051, EC 1.2.1.88). Catalysed by 1-pyrroline-5-carboxylate dehydrogenase: DCS_07451.
- L-erythro-4-Hydroxyglutamate => (4R)-4-Hydroxy-2-oxoglutarate. L-erythro-4-Hydroxyglutamate + 2-Oxoglutarate <=> (4R)-4-Hydroxy-2-oxoglutarate + L-Glutamate (R05052, EC 2.6.1.1). Catalysed by aspartate aminotransferase, cytoplasmic: DCS_00459 (63713102), DCS_02450 (63715093); aspartate aminotransferase, mitochondrial: DCS_07851 (63720494).
- L-1-Pyrroline-3-hydroxy-5-carboxylate => L-erythro-4-Hydroxyglutamate. L-1-Pyrroline-3-hydroxy-5-carboxylate + NAD+ + 2 H2O <=> L-erythro-4-Hydroxyglutamate + NADH + H+ (R04444, EC 1.2.1.88). Catalysed by 1-pyrroline-5-carboxylate dehydrogenase: DCS_07451.
- L-1-Pyrroline-3-hydroxy-5-carboxylate => L-erythro-4-Hydroxyglutamate. L-1-Pyrroline-3-hydroxy-5-carboxylate + NADP+ + 2 H2O <=> L-erythro-4-Hydroxyglutamate + NADPH + H+ (R04445, EC 1.2.1.88). Catalysed by 1-pyrroline-5-carboxylate dehydrogenase: DCS_07451.
- D-Proline => 1-Pyrroline-2-carboxylate. D-Proline + Oxygen <=> 1-Pyrroline-2-carboxylate + Hydrogen peroxide (R02894, EC 1.4.3.3). Catalysed by D-amino-acid oxidase: DCS_06244 (63718887).

Other genes on the map:
- DCS_07806 (63720449): (RefSeq) Ureohydrolase [K25365; EC 3.5.3.7, 3.5.3.10]

Modules complete in this genome:
- Polyamine biosynthesis, arginine => ornithine => putrescine (M00134)
- Proline biosynthesis, glutamate => proline (M00015)
